Organism: Capsicum annuum
Source: MapMan bin assignment (PLAZA 5.0)

Genes assigned to this bin (3):
- CAN.G542.9
- CAN.G660.34
- CAN.G834.10

MapMan bin: Protein biosynthesis > ribosome biogenesis > large ribosomal subunit (LSU) > LSU processome > pre-60S ribosomal subunit nuclear assembly > assembly factor (NOP4)
Identifier: 17.1.2.2.1.2
Parent bin: Protein biosynthesis > ribosome biogenesis > large ribosomal subunit (LSU) > LSU processome > pre-60S ribosomal subunit nuclear assembly
